# C.cajan_05407 targets

Organism: Cajanus cajan
Source: PlantRegMap
Method: promoter scan with the factor's binding motif, no further support

Genes with the motif in their promoter (413):
C.cajan_00195, C.cajan_00251, C.cajan_00298, C.cajan_00447, C.cajan_00469, C.cajan_00638, C.cajan_00738, C.cajan_00902, C.cajan_01040, C.cajan_01104, C.cajan_01110, C.cajan_01457, C.cajan_01804, C.cajan_01844, C.cajan_01929, C.cajan_02229, C.cajan_02323, C.cajan_02331, C.cajan_02351, C.cajan_02397, C.cajan_02411, C.cajan_02428, C.cajan_02501, C.cajan_02582, C.cajan_02637,
C.cajan_02736, C.cajan_02753, C.cajan_02852, C.cajan_03067, C.cajan_03093, C.cajan_03100, C.cajan_03145, C.cajan_03600, C.cajan_03636, C.cajan_03978, C.cajan_04009, C.cajan_04443, C.cajan_04444, C.cajan_04470, C.cajan_04910, C.cajan_05043, C.cajan_05127, C.cajan_05320, C.cajan_05350, C.cajan_05521, C.cajan_05576, C.cajan_05598, C.cajan_05685, C.cajan_05699, C.cajan_05727,
C.cajan_05769, C.cajan_05801, C.cajan_06026, C.cajan_06127, C.cajan_06368, C.cajan_06598, C.cajan_06664, C.cajan_06745, C.cajan_06755, C.cajan_06858, C.cajan_06993, C.cajan_07372, C.cajan_07476, C.cajan_07523, C.cajan_07524, C.cajan_07861, C.cajan_08046, C.cajan_08047, C.cajan_08169, C.cajan_08232, C.cajan_08367, C.cajan_08438, C.cajan_08511, C.cajan_08659, C.cajan_08834,
C.cajan_09351, C.cajan_09399, C.cajan_09441, C.cajan_09480, C.cajan_09764, C.cajan_09797, C.cajan_09829, C.cajan_09903, C.cajan_09982, C.cajan_09996, C.cajan_10018, C.cajan_10023, C.cajan_10057, C.cajan_10293, C.cajan_10451, C.cajan_10647, C.cajan_10665, C.cajan_10800, C.cajan_11056, C.cajan_11287, C.cajan_11383, C.cajan_11408, C.cajan_11529, C.cajan_11711, C.cajan_11835,
C.cajan_11941, C.cajan_12005, C.cajan_12253, C.cajan_12387, C.cajan_12424, C.cajan_12467, C.cajan_12494, C.cajan_12647, C.cajan_12661, C.cajan_12715, C.cajan_12764, C.cajan_12814, C.cajan_12830, C.cajan_12982, C.cajan_12992, C.cajan_12995, C.cajan_13190, C.cajan_13204, C.cajan_13261, C.cajan_13264, C.cajan_13391, C.cajan_13766, C.cajan_13796, C.cajan_13806, C.cajan_13812,
C.cajan_13815, C.cajan_14181, C.cajan_14208, C.cajan_14347, C.cajan_14388, C.cajan_14945, C.cajan_14949, C.cajan_15339, C.cajan_15533, C.cajan_15603, C.cajan_15726, C.cajan_15750, C.cajan_16100, C.cajan_16284, C.cajan_16329, C.cajan_16343, C.cajan_16348, C.cajan_16649, C.cajan_16681, C.cajan_16868, C.cajan_16874, C.cajan_17101, C.cajan_17252, C.cajan_17294, C.cajan_17495,
C.cajan_17602, C.cajan_17609, C.cajan_17708, C.cajan_17781, C.cajan_17937, C.cajan_18129, C.cajan_18396, C.cajan_18451, C.cajan_18586, C.cajan_18808, C.cajan_18921, C.cajan_18963, C.cajan_18979, C.cajan_18991, C.cajan_18992, C.cajan_19008, C.cajan_19080, C.cajan_19121, C.cajan_19297, C.cajan_19423, C.cajan_19701, C.cajan_19895, C.cajan_20669, C.cajan_20671, C.cajan_20676,
C.cajan_20717, C.cajan_20789, C.cajan_20989, C.cajan_21123, C.cajan_21166, C.cajan_21310, C.cajan_21334, C.cajan_21387, C.cajan_21577, C.cajan_21973, C.cajan_22356, C.cajan_22407, C.cajan_22626, C.cajan_22795, C.cajan_22917, C.cajan_22936, C.cajan_22987, C.cajan_23088, C.cajan_23185, C.cajan_23199, C.cajan_23679, C.cajan_23852, C.cajan_23884, C.cajan_23889, C.cajan_24114,
C.cajan_24119, C.cajan_24132, C.cajan_24137, C.cajan_24286, C.cajan_24610, C.cajan_24727, C.cajan_25039, C.cajan_25162, C.cajan_25457, C.cajan_25513, C.cajan_25652, C.cajan_25855, C.cajan_25870, C.cajan_25900, C.cajan_25965, C.cajan_25973, C.cajan_25998, C.cajan_26186, C.cajan_26253, C.cajan_26444, C.cajan_26684, C.cajan_26888, C.cajan_26944, C.cajan_27024, C.cajan_27103,
C.cajan_27173, C.cajan_27194, C.cajan_27199, C.cajan_27395, C.cajan_27441, C.cajan_27451, C.cajan_27466, C.cajan_27959, C.cajan_27976, C.cajan_28075, C.cajan_28300, C.cajan_28366, C.cajan_28367, C.cajan_28605, C.cajan_29088, C.cajan_29172, C.cajan_29264, C.cajan_29270, C.cajan_29342, C.cajan_29399, C.cajan_29412, C.cajan_29473, C.cajan_29481, C.cajan_29510, C.cajan_29592,
C.cajan_29684, C.cajan_29959, C.cajan_29991, C.cajan_29992, C.cajan_30037, C.cajan_30039, C.cajan_30048, C.cajan_30049, C.cajan_30285, C.cajan_30457, C.cajan_30511, C.cajan_31165, C.cajan_31264, C.cajan_31706, C.cajan_31859, C.cajan_31947, C.cajan_32188, C.cajan_32212, C.cajan_32219, C.cajan_32276, C.cajan_32368, C.cajan_32375, C.cajan_32620, C.cajan_32675, C.cajan_32868,
C.cajan_33212, C.cajan_33476, C.cajan_33553, C.cajan_33614, C.cajan_33646, C.cajan_33657, C.cajan_33733, C.cajan_33956, C.cajan_34426, C.cajan_34612, C.cajan_34794, C.cajan_34803, C.cajan_34834, C.cajan_34843, C.cajan_34862, C.cajan_34867, C.cajan_34940, C.cajan_35024, C.cajan_35170, C.cajan_35208, C.cajan_35284, C.cajan_35311, C.cajan_35571, C.cajan_35576, C.cajan_35583,
C.cajan_35670, C.cajan_35718, C.cajan_35840, C.cajan_35846, C.cajan_35862, C.cajan_35896, C.cajan_36004, C.cajan_36007, C.cajan_36259, C.cajan_36352, C.cajan_36740, C.cajan_36753, C.cajan_36762, C.cajan_36763, C.cajan_36896, C.cajan_36924, C.cajan_37008, C.cajan_37271, C.cajan_37752, C.cajan_37753, C.cajan_37776, C.cajan_37811, C.cajan_38040, C.cajan_38084, C.cajan_38103,
C.cajan_38191, C.cajan_38379, C.cajan_38391, C.cajan_38663, C.cajan_38757, C.cajan_38795, C.cajan_39050, C.cajan_39249, C.cajan_39256, C.cajan_39264, C.cajan_39289, C.cajan_39293, C.cajan_39295, C.cajan_39604, C.cajan_39658, C.cajan_39669, C.cajan_39763, C.cajan_40057, C.cajan_40177, C.cajan_40273, C.cajan_40358, C.cajan_40498, C.cajan_40500, C.cajan_40509, C.cajan_40627,
C.cajan_40801, C.cajan_41158, C.cajan_41282, C.cajan_41323, C.cajan_41412, C.cajan_41449, C.cajan_41571, C.cajan_41576, C.cajan_41611, C.cajan_41752, C.cajan_41757, C.cajan_42023, C.cajan_42051, C.cajan_42284, C.cajan_42323, C.cajan_42646, C.cajan_42811, C.cajan_42816, C.cajan_43031, C.cajan_43262, C.cajan_43385, C.cajan_43504, C.cajan_43548, C.cajan_43573, C.cajan_43748,
C.cajan_43805, C.cajan_43919, C.cajan_43926, C.cajan_44359, C.cajan_44405, C.cajan_44649, C.cajan_44882, C.cajan_45038, C.cajan_45066, C.cajan_45106, C.cajan_45287, C.cajan_45467, C.cajan_45528, C.cajan_45821, C.cajan_45968, C.cajan_46031, C.cajan_46136, C.cajan_46164, C.cajan_46257, C.cajan_46389, C.cajan_46645, C.cajan_46885, C.cajan_46921, C.cajan_46981, C.cajan_47102,
C.cajan_47122, C.cajan_47508, C.cajan_47550, C.cajan_47587, C.cajan_47738, C.cajan_47745, C.cajan_47771, C.cajan_48181, C.cajan_48225, C.cajan_48315, C.cajan_48448, C.cajan_48549, C.cajan_48573
